One subsystem of AGORA2 Pseudomonas fluorescens F113, a genome-scale metabolic model of Pseudomonas fluorescens F113, version 2.01: 17 reactions and 17 genes.
Reactions are grouped by the subsystem they have in other AGORA2 strains.

reaction | equation | compartment | EC | gene rule | PMID
L-aspartate oxidase | L-aspartate + H2O + O2 => Hydrogen peroxide + Ammonium + Oxaloacetate | cytoplasm | 1.4.3.16 | PSF113_RS37470 | -
L-aspartate oxidase | L-aspartate + Fumarate => H+ + Iminoaspartate + Succinate | cytoplasm | 1.4.3.16 | - | -
quinolinate synthase | Dihydroxyacetone phosphate + Iminoaspartate => 2 H2O + phosphate + quinolinate(2-) | cytoplasm | 4.1.99.- | 1114970.3.4686.peg | -
Nicotinate-Nucleotide Diphosphorylase (Carboxylating) | 2 H+ + 5-Phospho-alpha-D-ribose 1-diphosphate + quinolinate(2-) => CO2 + Nicotinate D-ribonucleotide + Diphosphate | cytoplasm | 2.4.2.19 | 1114970.3.892.peg | -
Nicotinate-Nucleotide Adenylyltransferase | ATP + H+ + Nicotinate D-ribonucleotide => Deamino-NAD+ + Diphosphate | cytoplasm | 2.7.7.1, 2.7.7.18 | 1114970.3.5273_4.peg | -
NAD synthase (nh3) | ATP + Deamino-NAD+ + Ammonium => AMP + H+ + NAD+ + Diphosphate | cytoplasm | 6.3.1.5, 6.3.5.1 | 1114970.3.604.peg | -
Nicotinate-nucleotide dimethylbenzimidazole phosphoribosyltransferase | 5,6-Dimethylbenzimidazole + Nicotinate D-ribonucleotide => N1-(5-Phospho-alpha-D-ribosyl)-5,6-dimethylbenzimidazole + H+ + Nicotinate | cytoplasm | 2.4.2.21 | PSF113_RS52775 | -
NAPRTase | H+ + Nicotinate + 5-Phospho-alpha-D-ribose 1-diphosphate => Nicotinate D-ribonucleotide + Diphosphate | cytoplasm | 2.4.2.11 | PSF113_RS33280 | -
Nicotinate D-Ribonucleotide Phosphohydrolase | H2O + Nicotinate D-ribonucleotide => Nicotinate D-ribonucleoside + phosphate | cytoplasm | 3.1.3.-, 3.1.3.5 | PSF113_RS38890 | -
nucleotide phosphatase | H+ + Nicotinate + alpha-D-Ribose 1-phosphate <=> Nicotinate D-ribonucleoside + phosphate | cytoplasm | 2.4.2.1 | PSF113_RS58725 | -
L-aspartate oxidase | L-aspartate + O2 => Hydrogen peroxide + H+ + Iminoaspartate | cytoplasm | 1.4.3.16 | 1114970.3.1440.peg | -
NAD Kinase | ATP + NAD+ => ADP + H+ + NADP+ | cytoplasm | 2.7.1.23 | PSF113_RS48855 | -
NAD kinase (dTTP) | dTTP + NAD+ => dTDP + H+ + NADP+ | cytoplasm | 2.7.1.23 | PSF113_RS48855 | -
NMN phosphatase | ADP + H+ + NMN => ATP + N-Ribosylnicotinamide | cytoplasm | 3.1.3.2 | PSF113_RS43985 | -
Purine-Nucleoside Phosphorylase | phosphate + N-Ribosylnicotinamide <=> H+ + Nicotinamide + alpha-D-Ribose 1-phosphate | cytoplasm | 2.4.2.-, 2.4.2.1 | PSF113_RS58725 | -
nicotinamidase | H2O + Nicotinamide => Nicotinate + Ammonium | cytoplasm | 3.5.1.19 | PSF113_RS42200 | -
NAD(P) transhydrogenase (B-specific) | NAD+ + NADPH <=> NADH + NADP+ | cytoplasm | 1.6.1.1 | PSF113_RS50540 or PSF113_RS30990 or PSF113_RS30995 or PSF113_RS30985 | -

Genes: PSF113_RS37470, 1114970.3.1440.peg, PSF113_RS48855, 1114970.3.604.peg, PSF113_RS33280, PSF113_RS43985, PSF113_RS42200, 1114970.3.5273_4.peg, PSF113_RS52775, 1114970.3.892.peg, PSF113_RS58725, PSF113_RS38890, 1114970.3.4686.peg, PSF113_RS50540, PSF113_RS30990, PSF113_RS30995, PSF113_RS30985

Subsystem: NAD metabolism